Cell wall organisation > hemicellulose > xylan > biosynthesis
Panicum hallii, MapMan bin assignment (PLAZA 5.0)

Identifier: 21.2.2.1
Parent bin: Cell wall organisation > hemicellulose > xylan
Child terms with annotated genes: Cell wall organisation > hemicellulose > xylan > biosynthesis > galacturonosyltransferase (7); Cell wall organisation > hemicellulose > xylan > biosynthesis > glucuronosyltransferase activities (6); Cell wall organisation > hemicellulose > xylan > biosynthesis > xylosyltransferase activities (21); Cell wall organisation > hemicellulose > xylan > biosynthesis > xylan alpha-1,3-arabinosyltransferase (2)

Cell wall organisation > hemicellulose > xylan > biosynthesis > galacturonosyltransferase (7):
- Pahal.1G385100
- Pahal.2G469500
- Pahal.4G273700
- Pahal.7G231000
- Pahal.9G135600
- Pahal.9G458100
- Pahal.9G496100

Cell wall organisation > hemicellulose > xylan > biosynthesis > glucuronosyltransferase activities (6):
- Pahal.1G266800
- Pahal.9G578900
- Pahal.5G069600
- Pahal.9G638000
- Pahal.3G272700
- Pahal.5G085400

Cell wall organisation > hemicellulose > xylan > biosynthesis > xylosyltransferase activities (21):
Pahal.7G317000, Pahal.5G451300, Pahal.3G192200, Pahal.2G500100, Pahal.7G005700, Pahal.5G481000, Pahal.4G035700, Pahal.5G034100, Pahal.1G247000, Pahal.7G131500, Pahal.5G034300, Pahal.9G504800, Pahal.3G192100, Pahal.3G252200, Pahal.5G034000, Pahal.3G101600, Pahal.4G175300, Pahal.5G413900, Pahal.3G184000, Pahal.5G209000, Pahal.1G259200

Cell wall organisation > hemicellulose > xylan > biosynthesis > xylan alpha-1,3-arabinosyltransferase (2):
Pahal.1G228300 Pahal.4G174900
